A KEGG organism pathway
Organism: Neisseria mucosa FDAARGOS_260 (Prokaryotes > Bacteria > Betaproteobacteria > Neisseria)
Projected from a reference pathway through KEGG orthologs, so not all of it need apply to this organism.

## Reactions
  Succinate semialdehyde => Succinate. Succinate semialdehyde + NAD+ + H2O <=> Succinate + NADH + H+ (R00713, EC 1.2.1.16, 1.2.1.24). Catalysed by succinate-semialdehyde dehydrogenase / glutarate-semialdehyde dehydrogenase: A6J88_13520; succinate-semialdehyde dehydrogenase: A6J88_11730.
  Succinate semialdehyde => Succinate. Succinate semialdehyde + NADP+ + H2O <=> Succinate + NADPH + H+ (R00714, EC 1.2.1.16, 1.2.1.79). Catalysed by succinate-semialdehyde dehydrogenase / glutarate-semialdehyde dehydrogenase: A6J88_13520; succinate-semialdehyde dehydrogenase: A6J88_11730.
  Propan-2-ol <=> Acetone. Propan-2-ol + NAD+ <=> Acetone + NADH + H+ (R10703, EC 1.1.1.-). Catalysed by alcohol dehydrogenase: A6J88_06520.
  Succinate <=> Fumarate. Quinone + Succinate <=> Hydroquinone + Fumarate (R02164, EC 1.3.5.1). Catalysed by succinate dehydrogenase flavoprotein subunit: sdhA (A6J88_12600); succinate dehydrogenase iron-sulfur subunit: sdhB (A6J88_12595); succinate dehydrogenase cytochrome b subunit: sdhC (A6J88_12610); succinate dehydrogenase membrane anchor subunit: sdhD (A6J88_12605).
  Pyruvate => Acetyl-CoA. Acetyl-CoA + Formate <=> CoA + Pyruvate (R00212, EC 2.3.1.54). Catalysed by formate C-acetyltransferase: pflB (A6J88_11105).
  Pyruvate => (S)-2-Acetolactate. (S)-2-Acetolactate + CO2 <=> 2 Pyruvate (R00226, EC 2.2.1.6). Catalysed by acetolactate synthase I/II/III large subunit: ilvB (A6J88_01095); acetolactate synthase I/III small subunit: A6J88_01100.
  (R)-Acetoin <=> (R,R)-Butane-2,3-diol. (R,R)-Butane-2,3-diol + NAD+ <=> (R)-Acetoin + NADH + H+ (R02946, EC 1.1.1.4). Catalysed by (R,R)-butanediol dehydrogenase / meso-butanediol dehydrogenase / diacetyl reductase: A6J88_00015.
  Diacetyl => (R)-Acetoin. (R)-Acetoin + NAD+ <=> Diacetyl + NADH + H+ (R02855, EC 1.1.1.303). Catalysed by (R,R)-butanediol dehydrogenase / meso-butanediol dehydrogenase / diacetyl reductase: A6J88_00015.
  Butanal => Butanoyl-CoA. Butanal + CoA + NAD+ <=> Butanoyl-CoA + NADH + H+ (R01172, EC 1.2.1.10). Catalysed by acetaldehyde dehydrogenase / alcohol dehydrogenase: A6J88_04440.
  meso-2,3-Butanediol <=> (S)-Acetoin. meso-2,3-Butanediol + NAD+ <=> (S)-Acetoin + NADH + H+ (R10504, EC 1.1.1.-). Catalysed by (R,R)-butanediol dehydrogenase / meso-butanediol dehydrogenase / diacetyl reductase: A6J88_00015.

The pathway described above: Butanoate metabolism - Neisseria mucosa FDAARGOS_260
KEGG pathway nsi00650
Class: Metabolism > Carbohydrate metabolism
